Organism: Klebsiella pneumoniae IS43. Proteins placed by automatic annotation (unreviewed entries).

Sub-pathway: D-fructose 6-phosphate from N-acetylneuraminate
Step 3 of 5: N-acylglucosamine-6-phosphate 2-epimerase (EC 5.1.3.9). Genes: nanE (W1DN98)
  an N-acyl-D-glucosamine 6-phosphate = an N-acyl-D-mannosamine 6-phosphate [RHEA:23932]
Step 5 of 5: glucosamine-6-phosphate deaminase (EC 3.5.99.6). Genes: nagB (W1DX06)
  alpha-D-glucosamine 6-phosphate + H2O = beta-D-fructose 6-phosphate + NH4(+) [RHEA:12172]

Pathway: N-acetylneuraminate degradation (amino-sugar metabolism) in Klebsiella pneumoniae IS43.
